Pathway: Amino sugar and nucleotide sugar metabolism - Novilysobacter luteus
KEGG pathway llz00520
Organism: Novilysobacter luteus (Prokaryotes > Bacteria > other Gammaproteobacteria > Novilysobacter)
Genes are placed on KEGG's reference pathway by orthology. The organism may not use every step.
Class: Metabolism > Glycan biosynthesis and metabolism

UDP-MurNAc biosynthesis, Fru-6P => UDP-MurNAc (module M00995, complete in this genome):
(1) D-Fructose 6-phosphate => D-Glucosamine 6-phosphate. L-Glutamine + D-Fructose 6-phosphate <=> L-Glutamate + D-Glucosamine 6-phosphate (R00768, EC 2.6.1.16). Catalysed by glutamine---fructose-6-phosphate transaminase (isomerizing): glmS (LYB30171_00438).
(2) D-Glucosamine 6-phosphate <=> alpha-D-Glucosamine 1-phosphate. alpha-D-Glucosamine 1-phosphate <=> D-Glucosamine 6-phosphate (R02060, EC 5.4.2.10). Catalysed by phosphoglucosamine mutase: glmM_1 (LYB30171_01571).
(3) alpha-D-Glucosamine 1-phosphate => N-Acetyl-alpha-D-glucosamine 1-phosphate. Acetyl-CoA + alpha-D-Glucosamine 1-phosphate <=> CoA + N-Acetyl-alpha-D-glucosamine 1-phosphate (R05332, EC 2.3.1.157). Catalysed by bifunctional UDP-N-acetylglucosamine pyrophosphorylase / glucosamine-1-phosphate N-acetyltransferase: glmU (LYB30171_00437).
(4) N-Acetyl-alpha-D-glucosamine 1-phosphate => UDP-N-acetyl-alpha-D-glucosamine. UTP + N-Acetyl-alpha-D-glucosamine 1-phosphate <=> Diphosphate + UDP-N-acetyl-alpha-D-glucosamine (R00416, EC 2.7.7.23). Catalysed by bifunctional UDP-N-acetylglucosamine pyrophosphorylase / glucosamine-1-phosphate N-acetyltransferase: glmU.
(5) UDP-N-acetyl-alpha-D-glucosamine => UDP-N-acetyl-3-(1-carboxyvinyl)-D-glucosamine. Phosphoenolpyruvate + UDP-N-acetyl-alpha-D-glucosamine <=> UDP-N-acetyl-3-(1-carboxyvinyl)-D-glucosamine + Orthophosphate (R00660, EC 2.5.1.7). Catalysed by UDP-N-acetylglucosamine 1-carboxyvinyltransferase: murA (LYB30171_00821).
(6) UDP-N-acetyl-3-(1-carboxyvinyl)-D-glucosamine => UDP-N-acetylmuramate. UDP-N-acetylmuramate + NAD+ <=> UDP-N-acetyl-3-(1-carboxyvinyl)-D-glucosamine + NADH + H+ (R03191, EC 1.3.1.98). Catalysed by UDP-N-acetylmuramate dehydrogenase: murB (LYB30171_01016). Alternatively: UDP-N-acetylmuramate + NADP+ <=> UDP-N-acetyl-3-(1-carboxyvinyl)-D-glucosamine + NADPH + H+ (R03192, EC 1.3.1.98). Catalysed by UDP-N-acetylmuramate dehydrogenase: murB.

UDP-MurNAc biosynthesis, anhMurNAc => UDP-MurNAc (module M00996, complete in this genome):
(1) 1,6-Anhydro-N-acetyl-beta-muramate => N-Acetylmuramic acid 6-phosphate. ATP + 1,6-Anhydro-N-acetyl-beta-muramate + H2O <=> ADP + N-Acetylmuramic acid 6-phosphate (R12755, EC 2.7.1.170). Catalysed by anhydro-N-acetylmuramic acid kinase: anmK (LYB30171_02468).
(2) N-Acetylmuramic acid 6-phosphate => N-Acetylmuramate. N-Acetylmuramic acid 6-phosphate + H2O <=> N-Acetylmuramate + Orthophosphate (R11785, EC 3.1.3.105). Catalysed by N-acetyl-D-muramate 6-phosphate phosphatase: mupP (LYB30171_01042).
(3) N-Acetylmuramate => N-Acetylmuramic acid alpha-1-phosphate. N-Acetylmuramate + ATP <=> N-Acetylmuramic acid alpha-1-phosphate + ADP (R11024, EC 2.7.1.221). Catalysed by N-acetylmuramate 1-kinase: amgK (LYB30171_00830).
(4) N-Acetylmuramic acid alpha-1-phosphate => UDP-N-acetylmuramate. N-Acetylmuramic acid alpha-1-phosphate + UTP <=> UDP-N-acetylmuramate + Diphosphate (R11025, EC 2.7.7.99). Catalysed by N-acetyl-alpha-D-muramate 1-phosphate uridylyltransferase: murU (LYB30171_00829).

UDP-Glc biosynthesis, Glc => UDP-Glc (module M00549, complete in this genome):
(1) alpha-D-Glucose => alpha-D-Glucose 6-phosphate. ATP + alpha-D-Glucose <=> ADP + alpha-D-Glucose 6-phosphate (R01786, EC 2.7.1.2). Catalysed by glucokinase: glk (LYB30171_00147).
(2) alpha-D-Glucose 6-phosphate <=> D-Glucose 1-phosphate. D-Glucose 1-phosphate <=> alpha-D-Glucose 6-phosphate (R00959, EC 5.4.2.2). Catalysed by phosphomannomutase / phosphoglucomutase: glmM_2 (LYB30171_02474).
(3) D-Glucose 1-phosphate <=> UDP-glucose. UTP + D-Glucose 1-phosphate <=> Diphosphate + UDP-glucose (R00289, EC 2.7.7.9). Catalysed by UTP--glucose-1-phosphate uridylyltransferase: gtaB (LYB30171_01329).

GDP-Man biosynthesis, Fru-6P => GDP-Man (module M01000, complete in this genome):
(1) D-Fructose 6-phosphate <=> D-Mannose 6-phosphate. D-Mannose 6-phosphate <=> D-Fructose 6-phosphate (R00772, EC 5.3.1.8). Catalysed by mannose-1-phosphate guanylyltransferase / mannose-6-phosphate isomerase: algA (LYB30171_02303).
(2) D-Mannose 6-phosphate <=> D-Mannose 1-phosphate (R01818, EC 5.4.2.8). Catalysed by phosphomannomutase / phosphoglucomutase: glmM_2.
(3) D-Mannose 1-phosphate <=> GDP-mannose. GTP + D-Mannose 1-phosphate <=> Diphosphate + GDP-mannose (R00885, EC 2.7.7.13). Catalysed by mannose-1-phosphate guanylyltransferase / mannose-6-phosphate isomerase: algA.

Further reactions:
UDP-glucose => UDP-glucuronate. UDP-glucose + H2O + 2 NAD+ <=> UDP-glucuronate + 2 NADH + 2 H+ (R00286, EC 1.1.1.22). Catalysed by UDPglucose 6-dehydrogenase: ugd (LYB30171_02300).
UDP-glucose <=> UDP-alpha-D-galactose (R00291, EC 5.1.3.2). Catalysed by UDP-glucose 4-epimerase: lnpD (LYB30171_01632).
UDP-N-acetyl-alpha-D-glucosamine <=> UDP-N-acetyl-D-galactosamine (R00418, EC 5.1.3.7). Catalysed by UDP-N-acetylglucosamine/UDP-N-acetyl-alpha-D-glucosaminouronate 4-epimerase: wbgU (LYB30171_01680).
N-Acetyl-D-glucosamine => N-Acetyl-alpha-D-glucosamine 1-phosphate. N-Acetyl-D-glucosamine + ATP <=> N-Acetyl-alpha-D-glucosamine 1-phosphate + ADP (R08968, EC 2.7.1.162, 2.7.1.-). Catalysed by N-acetylmuramate 1-kinase: amgK.
Chitobiose => N-Acetyl-D-glucosamine. Chitobiose + H2O <=> 2 N-Acetyl-D-glucosamine (R00022, EC 3.2.1.52). Catalysed by beta-N-acetylhexosaminidase: nagZ (LYB30171_00999).
alpha-D-Glucose 6-phosphate <=> beta-D-Fructose 6-phosphate (R02740, EC 5.3.1.9). Catalysed by glucose-6-phosphate isomerase: pgi (LYB30171_01606).
alpha-D-Glucose 6-phosphate <=> D-Fructose 6-phosphate (R13199, EC 5.3.1.9). Catalysed by glucose-6-phosphate isomerase: pgi.
D-Glucose 1-phosphate => dTDP-glucose. dTTP + D-Glucose 1-phosphate <=> Diphosphate + dTDP-glucose (R02328, EC 2.7.7.24). Catalysed by glucose-1-phosphate thymidylyltransferase: rfbA (LYB30171_00865).
D-Mannose => D-Mannose 6-phosphate. Protein N(pi)-phospho-L-histidine + D-Mannose <=> Protein histidine + D-Mannose 6-phosphate (R02630, EC 2.7.1.191). Catalysed by mannose PTS system EIIA component: LYB30171_00809.

Modules complete in this genome:
UDP-Glc biosynthesis, Glc => UDP-Glc (M00549)
UDP-GlcNAc biosynthesis, prokaryotes, Fru-6P => UDP-GlcNAc (M00909)
UDP-MurNAc biosynthesis, Fru-6P => UDP-MurNAc (M00995)
UDP-MurNAc biosynthesis, anhMurNAc => UDP-MurNAc (M00996)
GDP-Man biosynthesis, Fru-6P => GDP-Man (M01000)
